D-glucarate degradation in Comamonas terrigena

Class: Carbohydrate acid metabolism. Proteins placed by automatic annotation (unreviewed entries).

Sub-pathway: 2,5-dioxopentanoate from D-glucarate
Step 2 of 2: 5-dehydro-4-deoxyglucarate dehydratase (EC 4.2.1.41). Genes: kdgD (CRM82_04585, A0A2A7UZX6)
  5-dehydro-4-deoxy-D-glucarate + H(+) = 2,5-dioxopentanoate + CO2 + H2O [RHEA:24608]
